L-proline biosynthesis in Pontibacter fetidus

Class: Amino-acid biosynthesis. Proteins placed by automatic annotation (unreviewed entries).

Other members. Genes: rocD (GWO68_11235, A0A6B2HAK6)
